EMBL GEMs Celeribacter ethanolicus NH195: NAD Metabolism
Organism: Celeribacter ethanolicus NH195
5 reactions and 4 genes.
The model file names no subsystems; reactions are grouped by the subsystem or pathway that their identifiers have in BiGG, VMH, KEGG or MetaCyc, so a group may be only a fragment of its pathway.

1. Nicotinate-mononucleotide adenylyltransferase (NADS2), EC 6.3.5.1
   ATP + Deamino-NAD+ + L-Glutamine + H2O -> AMP + L-Glutamate + H+ + NAD+ + Diphosphate  (cytosol)
   Genes: WP_066702173.1

2. Nicotinamide ribonucleotide phosphohydrolase (NMNHYD), EC 3.1.3.5
   H2O + NMN -> Phosphate + N Ribosylnicotinamide C11H15N2O5  (cytosol)
   Genes: WP_066703899.1 or WP_066710899.1

3. Purine nucleoside phosphorylase (PNP), EC 2.4.2.1
   Phosphate + N Ribosylnicotinamide C11H15N2O5 <-> H+ + Nicotinamide + Alpha-D-Ribose 1-phosphate  (cytosol)
   Genes: WP_066710937.1

4. Nucleotide phosphatase (NP1), EC 2.4.2.1
   H+ + Nicotinate + Alpha-D-Ribose 1-phosphate -> Phosphate + Nicotinate D-ribonucleoside  (cytosol)

5. Nicotinate D-ribonucleotide synthase (ATP) (NICRNS), EC 2.7.1.173
   ATP + Nicotinate D-ribonucleoside -> ADP + H+ + Nicotinate D-ribonucleotide  (cytosol)
   Genes: WP_066703899.1 or WP_066710899.1